Cellular respiration > oxidative phosphorylation > cytochrome c oxidase complex > accessory assembly components > metallochaperone component HCC/SCO1
Davidia involucrata, MapMan bin assignment (PLAZA 5.0)

Identifier: 2.4.5.2.9
Parent bin: Cellular respiration > oxidative phosphorylation > cytochrome c oxidase complex > accessory assembly components

Genes assigned to this bin (3):
- Dinv01365
- Dinv03023
- Dinv21919
